# Vesicle trafficking > Coat protein II (COPII) coatomer machinery > coat protein recruiting > Sar1-type GTPase

Organism: Ostreococcus lucimarinus
Source: MapMan bin assignment (Mercator4 X4, Ensembl Plants 39)

Genes assigned to this bin (1):
- OSTLU_43732 (hypothetical protein)

Identifier: 22.4.2.1
Parent bin: Vesicle trafficking > Coat protein II (COPII) coatomer machinery > coat protein recruiting
